Organism: Quiscalus mexicanus. Proteins placed by automatic annotation (unreviewed entries).

Sub-pathway: protein N(6)-(lipoyl)lysine from lipoate
Step 2 of 2: lipoyl amidotransferase (EC 2.3.1.200). Genes: Lipt1 (QUIMEX_R07965, A0A7L2F9J1)
  N(6)-[(R)-lipoyl]-L-lysyl-[glycine-cleavage complex H protein] + L-lysyl-[lipoyl-carrier protein] = L-lysyl-[glycine-cleavage complex H protein] + N(6)-[(R)-lipoyl]-L-lysyl-[lipoyl-carrier protein] [RHEA:16413]
  (R)-lipoyl-5'-AMP + L-lysyl-[lipoyl-carrier protein] = N(6)-[(R)-lipoyl]-L-lysyl-[lipoyl-carrier protein] + AMP + 2 H(+) [RHEA:20473]

Pathway: protein lipoylation via exogenous pathway (protein modification) in Quiscalus mexicanus.
